Pathway: Lysine biosynthesis - Thermococcus camini
KEGG pathway tcq00300
Organism: Thermococcus camini (Prokaryotes > Archaea > Methanobacteriota > Thermococcus)
Genes are placed on KEGG's reference pathway by orthology. The organism may not use every step.
Class: Metabolism > Amino acid metabolism

Reactions:
2-Oxoadipate <=> L-2-Aminoadipate. L-2-Aminoadipate + 2-Oxoglutarate <=> 2-Oxoadipate + L-Glutamate (R01939, EC 2.6.1.39). Catalysed by 2-aminoadipate transaminase: TIRI35C_1780.
L-Aspartate 4-semialdehyde => (2S,4S)-4-Hydroxy-2,3,4,5-tetrahydrodipicolinate. L-Aspartate 4-semialdehyde + Pyruvate <=> (2S,4S)-4-Hydroxy-2,3,4,5-tetrahydrodipicolinate + H2O (R10147, EC 4.3.3.7). Catalysed by 4-hydroxy-tetrahydrodipicolinate synthase: dapAL (TIRI35C_0881).
N-Succinyl-LL-2,6-diaminoheptanedioate => LL-2,6-Diaminoheptanedioate. N-Succinyl-LL-2,6-diaminoheptanedioate + H2O <=> Succinate + LL-2,6-Diaminoheptanedioate (R02734, EC 3.5.1.18). Catalysed by succinyl-diaminopimelate desuccinylase: TIRI35C_0114.
L-Homoserine <=> L-Aspartate 4-semialdehyde. L-Homoserine + NAD+ <=> L-Aspartate 4-semialdehyde + NADH + H+ (R01773, EC 1.1.1.3). Catalysed by homoserine dehydrogenase: TIRI35C_0382.
L-Homoserine <=> L-Aspartate 4-semialdehyde. L-Homoserine + NADP+ <=> L-Aspartate 4-semialdehyde + NADPH + H+ (R01775, EC 1.1.1.3). Catalysed by homoserine dehydrogenase: TIRI35C_0382.

Other genes on the map:
TIRI35C_1936: ArgE/DapE-related deacylase
